DTTP biosynthesis in Colwellia chukchiensis

Class: Pyrimidine metabolism. Proteins placed by automatic annotation (unreviewed entries).

Member: thymidylate synthase (EC 2.1.1.45). Genes: thyA (SAMN05216262_102149, A0A1H7J8M3)
  dUMP + (6R)-5,10-methylene-5,6,7,8-tetrahydrofolate = 7,8-dihydrofolate + dTMP [RHEA:12104]
